Gluconeogenesis in Laodelphax striatellus

Class: Carbohydrate biosynthesis. Proteins placed by automatic annotation (unreviewed entries).

Member: triose-phosphate isomerase (EC 5.3.1.1). Genes: LSTR_LSTR008240 (A0A482XNC4)
  D-glyceraldehyde 3-phosphate = dihydroxyacetone phosphate [RHEA:18585]
Other members. Genes: LSTR_LSTR004156 (A0A482XA59)
